Organism: Phyllobacterium trifolii. Proteins placed by automatic annotation (unreviewed entries).

Sub-pathway: L-ornithine and urea from L-arginine
Step 1 of 1: arginase (EC 3.5.3.1). Genes: FHS21_004489 (A0A839UAT7)
  L-arginine + H2O = urea + L-ornithine [RHEA:20569]

Pathway: urea cycle (nitrogen metabolism) in Phyllobacterium trifolii.
